Pentose phosphate pathway in Vagococcus fessus

Class: Carbohydrate degradation. Proteins placed by automatic annotation (unreviewed entries).

Sub-pathway: D-ribose 5-phosphate from D-ribulose 5-phosphate (non-oxidative stage)
Step 1 of 1: ribose-5-phosphate isomerase (EC 5.3.1.6). Genes: rpiA (CBF31_07985, A0A430A992)
  aldehydo-D-ribose 5-phosphate = D-ribulose 5-phosphate [RHEA:14657]

Sub-pathway: D-ribulose 5-phosphate from D-glucose 6-phosphate (oxidative stage)
Step 1 of 3: glucose-6-phosphate dehydrogenase (NADP(+)) (EC 1.1.1.49); glucose-6-phosphate dehydrogenase [NAD(P)(+)] (EC 1.1.1.363). Genes: zwf (CBF31_05580, A0A430A7Y7)
  D-glucose 6-phosphate + NADP(+) = 6-phospho-D-glucono-1,5-lactone + NADPH + H(+) [RHEA:15841]
Step 3 of 3: phosphogluconate dehydrogenase (NADP(+)-dependent, decarboxylating) (EC 1.1.1.44). Genes: CBF31_03325 (A0A430ACY0)
  6-phospho-D-gluconate + NADP(+) = D-ribulose 5-phosphate + CO2 + NADPH [RHEA:10116]
